# mTOR signaling pathway - Ooceraea biroi (clonal raider ant)
KEGG pathway obo04150
Organism: Ooceraea biroi (clonal raider ant) (Eukaryotes > Animals > Insects > Hymenoptera)
The steps and any description are KEGG's general ones. This genome's genes are matched to them by orthology.
Class: Environmental Information Processing > Signal transduction

The mammalian (mechanistic) target of rapamycin (mTOR) is a highly conserved serine/threonine protein kinase, which exists in two complexes termed mTOR complex 1 (mTORC1) and 2 (mTORC2). mTORC1 contains mTOR, Raptor, PRAS40, Deptor, mLST8, Tel2 and Tti1. mTORC1 is activated by the presence of growth factors, amino acids, energy status, stress and oxygen levels to regulate several biological processes, including lipid metabolism, autophagy, protein synthesis and ribosome biogenesis. On the other hand, mTORC2, which consists of mTOR, mSin1, Rictor, Protor, Deptor, mLST8, Tel2 and Tti1, responds to growth factors and controls cytoskeletal organization, metabolism and survival.

## Interactions and regulation (reference wiring, genes placed by orthology)
Key: -> activation, -| inhibition, => induced expression, =| repressed expression, --- binding, -+- dissociation, ..> indirect effect, -/- lost interaction, ... state change.
mio group (mio, Nup44A, Wdr24, Wdr59, Sec13) -| Iml1/Nprl2/Nprl3
Iml1/Nprl2/Nprl3 -| RagA-B
RagA-B --- RagC-D
gb/mnd --- CD98hc
AMP -> AMPKalpha
AMPKalpha -> the complex of Tsc1/gig + TBC1d7 (phosphorylation)
AMPKalpha -| Tor (phosphorylation)
the complex of Tsc1/gig + TBC1d7 -| Rheb
Rheb -> Tor
Tor --- Lst8; raptor; Tti1
Tor -> CLIP-190; Lpin; 105274673 [RPS6KB]/105277839 [RPS6KB] (phosphorylation)
Tor -| Atg1 (phosphorylation)
105274673 [RPS6KB]/105277839 [RPS6KB] -> eIF4B; RpS6 (phosphorylation)
Mo25 -> AMPKalpha (phosphorylation)
105281052 [SLC38A9] -> Lamtor1 group (Lamtor1, Lamtor2, Lamtor3, Lamtor4, Lamtor5)
Lamtor1 group -> the complex of RagA-B + RagC-D
the complex of RagA-B + RagC-D -> Tor
Vha55 group (Vha55, Vha44, Vha36-1, Vha26, Vha14-1, Vha13, 105286286 [ATPeV1A], 105282306 [ATPeV1D]) -> Lamtor1 group
105276247 [FNIP2] --- BHD
the complex of BHD + 105276247 [FNIP2] -> the complex of RagA-B + RagC-D
Skp2 -| RagA-B (ubiquitination)
wg group (wg, Wnt10, 105286998 [WNT4], 105284555 [WNT5], 105285325 [WNT6], 105283919 [WNT7], 105283955 [WNT11]) -> the complex of fz group (fz, fz2, 105282284 [FZD4], 105286979 [FZD9_10]) + arr
the complex of fz group + arr -> dsh
dsh -| 105287738 [GSK3B]
105287738 [GSK3B] -> the complex of Tsc1/gig + TBC1d7 (phosphorylation)
fz group --- arr
IKKbeta -| the complex of Tsc1/gig + TBC1d7 (phosphorylation)
drk -> Sos
Sos -> Ras85D
Ras85D -> Raf
Raf -> Dsor1 (phosphorylation)
Dsor1 -> rl (phosphorylation)
rl -> 105280679 [RPS6KA] (phosphorylation)
rl -| the complex of Tsc1/gig + TBC1d7 (phosphorylation)
105280679 [RPS6KA] -| the complex of Tsc1/gig + TBC1d7 (phosphorylation)
Pten -| Phosphatidylinositol-3,4,5-trisphosphate (phosphorylation)
Phosphatidylinositol-3,4,5-trisphosphate -> Pdk1
Pdk1 -> Akt (phosphorylation)
Akt -| the complex of Tsc1/gig + TBC1d7 (phosphorylation)
105274673 [RPS6KB]/105277839 [RPS6KB] -| chico (phosphorylation)
chico -> Pi3K92E/Pi3K21B (phosphorylation)
Pi3K92E/Pi3K21B -> Phosphatidylinositol-3,4,5-trisphosphate
Pi3K92E/Pi3K21B -> Tor (phosphorylation)
Tor --- rictor
Tor -> Rho1; Pkc53E (phosphorylation)
rictor --- Sin1

## Genes
gb (105279770): solute carrier family 7 member genderblind [K13780]
mnd (105280848): L-type amino acid transporter minidiscs isoform X1 [K13780]
CD98hc (105274612): CD98 heavy chain isoform X1 [K06519]
105281052: sodium-coupled neutral amino acid transporter 9 [K14995]
105286286: V-type proton ATPase catalytic subunit A [K02145; EC 7.1.2.2]
Vha55 (105274872): V-type proton ATPase subunit Vha55 [K02147]
Vha44 (105276503): V-type proton ATPase subunit Vha44 isoform X2 [K02148]
105282306: V-type proton ATPase subunit D [K02149]
Vha36-1 (105287731): V-type proton ATPase subunit Vha36-1 [K02149]
Vha26 (105284472): V-type proton ATPase subunit Vha26 [K02150]
Vha14-1 (105279769): V-type proton ATPase subunit Vha14-1 [K02151]
Vha13 (105277432): V-type proton ATPase subunit Vha13 [K02152]
Lamtor1 (105277086): late endosomal/lysosomal adaptor, MAPK and MTOR activator 1 [K20397]
Lamtor2 (105282514): late endosomal/lysosomal adaptor, MAPK and MTOR activator 2 [K20398]
Lamtor3 (105280312): late endosomal/lysosomal adaptor, MAPK and MTOR activator 3 [K04370]
Lamtor4 (105284395): late endosomal/lysosomal adaptor, MAPK and MTOR activator 4 isoform X1 [K20399]
Lamtor5 (105284718): late endosomal/lysosomal adaptor, MAPK and MTOR activator 5 isoform X1 [K16344]
BHD (105275173): folliculin isoform X2 [K09594]
105276247: folliculin-interacting protein 1 isoform X1 [K20401]
RagA-B (105283290): ras-related GTP binding A/B [K16185]
RagC-D (105286265): ras-related GTP binding C/D [K16186]
mio (105284535): GATOR complex protein mio [K20407]
Nup44A (105280512): nuclear pore complex protein Nup44A isoform X1 [K14299]
Wdr24 (105284207): WD repeat domain 24 [K20408]
Wdr59 (105275316): WD repeat domain 59 isoform X1 [K20409]
Sec13 (105282970): nuclear pore and COPII coat complex component secretory 13 [K14004]
Iml1 (105280317): GATOR complex protein Iml1 isoform X1 [K20404]
Nprl2 (105276713): nitrogen permease regulator-like 2 isoform X1 [K20405]
Nprl3 (105283490): GATOR complex protein Nprl3 [K20406]
Skp2 (105281121): S-phase kinase-associated protein 2 isoform X1 [K03875]
raptor (105279550): regulatory associated protein of MTOR complex 1 isoform X1 [K07204]
Tor (105276125): serine/threonine-protein kinase Tor [K07203; EC 2.7.11.1]
Lst8 (105280289): MTOR associated protein, LST8 [K08266]
Tti1 (105285251): telo2 interacting protein 1 isoform X1 [K20403]
CLIP-190 (105283748): cytoplasmic linker protein 190 isoform X1 [K10421]
Lpin (105276539): phosphatidate phosphatase LPIN [K15728; EC 3.1.3.4]
Atg1 (105284765): serine/threonine-protein kinase unc-51-like protein Atg1 [K08269; EC 2.7.11.1]
105276118: eukaryotic translation initiation factor 4E type 2 [K03259]
eIF4E4 (105281601): eukaryotic translation initiation factor 4E4 isoform X1 [K03259]
105274673: ribosomal protein S6 kinase beta-1 [K04688; EC 2.7.11.1]
105277839: ribosomal protein S6 kinase beta-1 [K04688; EC 2.7.11.1]
eIF4B (105281411): eukaryotic translation initiation factor 4B [K03258]
RpS6 (105287842): ribosomal protein S6 [K02991]
Mo25 (105275705): calcium binding protein Mo25 isoform X1 [K08272]
AMPKalpha (105274617): AMP-activated protein kinase alpha subunit isoform X1 [K07198; EC 2.7.11.31]
Tsc1 (105280381): tuberous sclerosis 1 protein hamartin isoform X1 [K07206]
gig (105275078): TSC complex subunit tuberin isoform X1 [K07207]
TBC1d7 (105282803): TBC1 domain family member 7 isoform X1 [K20396]
Rheb (105287707): ras homolog enriched in brain [K07208]
wg (105285318): wnt family member 1 wingless [K03209]
105286998: protein Wnt-1 [K00408]
105284555: protein Wnt-5b [K00444]
105285325: protein Wnt-6 [K00445]
105283919: protein Wnt-7b isoform X1 [K00572]
Wnt10 (105285350): wnt oncogene analog 10 [K01357]
105283955: protein Wnt-11b-1 [K01384]
fz (105276198): frizzled class receptor [K02432]
105282284: frizzled-9 [K02354]
fz2 (105277753): frizzled 2 [K02375]
105286979: frizzled-10-A [K02842]
arr (105279854): low-density lipoprotein receptor-related protein 6 isoform X1 [K03068]
dsh (105285406): LOW QUALITY PROTEIN: segment polarity protein dishevelled [K02353]
105287738: glycogen synthase kinase-3 beta isoform X1 [K03083; EC 2.7.11.26]
IKKbeta (105277074): inhibitor of nuclear factor kappa B kinase subunit beta isoform X1 [K07209; EC 2.7.11.10]
ILP-2 (105278524): LOW QUALITY PROTEIN: insulin-like peptide 2 [K04526]
105283606: insulin-like growth factor I isoform X1 [K05459]
drk (105275755): growth factor receptor-bound protein 2 drk isoform X1 [K04364]
Sos (105282921): son of sevenless isoform X1 [K03099]
Ras85D (105286182): ras-like protein 1 [K07827]
Raf (105277811): serine/threonine kinase raf oncogene [K04365; EC 2.7.11.1]
Dsor1 (105286168): mitogen-activated protein kinase kinase 1 isoform X1 [K04368; EC 2.7.12.2]
rl (105280970): mitogen-activated protein kinase rl [K04371; EC 2.7.11.24]
105280679: ribosomal protein S6 kinase 2 beta [K04373; EC 2.7.11.1]
chico (105280708): insulin receptor substrate 1 chico isoform X3 [K16172]
Pi3K21B (105284404): phosphatidylinositol 3-kinase regulatory subunit alpha isoform X1 [K02649]
Pi3K92E (105281126): phosphatidylinositol 3-kinase 92E [K00922; EC 2.7.1.153]
Pten (105284147): phosphatase and tensin-like protein isoform X1 [K01110; EC 3.1.3.16, 3.1.3.48, 3.1.3.67]
Pdk1 (105275845): phosphoinositide-dependent kinase 1 isoform X1 [K06276; EC 2.7.11.1]
Akt (105274717): AKT serine/threonine protein kinase [K04456; EC 2.7.11.1]
Sin1 (105285131): SAPK-interacting protein 1 isoform X1 [K20410]
rictor (105275313): rapamycin-insensitive companion of Tor isoform X1 [K08267]
Rho1 (105280784): ras-like GTP-binding protein Rho1 isoform X1 [K04513]
Pkc53E (105280061): protein C kinase 53E isoform X1 [K02677; EC 2.7.11.13]
